One subsystem of Paraburkholderia_fungorum_MAG_04_testmultiplegenomes (TheMEMOLab/SalmonMicrobialGenomeAtlas_SMGA), a genome-scale metabolic model of Paraburkholderia fungorum: 4 reactions and 6 genes.
The model file names no subsystems; reactions are grouped by the subsystem or pathway that their identifiers have in BiGG, VMH, KEGG or MetaCyc, so a group may be only a fragment of its pathway.

- Phosphate + Acetyl-CoA <=> CoA + Acetyl phosphate in the cytosol. acetyl CoA phosphate acetyltransferase (EC 2.3.1.8), encoded by Paraburkholderia_fungorum_MAG_04__testmultiplegenomes.RAST.CDS.5711 or Paraburkholderia_fungorum_MAG_04__testmultiplegenomes.RAST.CDS.5739.
- ATP + Acetate <=> ADP + Acetyl phosphate in the cytosol. ATP acetate phosphotransferase (EC 2.7.2.1, 2.7.2.15), encoded by Paraburkholderia_fungorum_MAG_04__testmultiplegenomes.RAST.CDS.5738 or Paraburkholderia_fungorum_MAG_04__testmultiplegenomes.RAST.CDS.4383.
- Phosphate + sacald <=> Acetyl phosphate + Sulfite in the cytosol. acetyl phosphate sulfite S acetyltransferase acyl phosphate hydrolysing 2 oxoethyl forming (EC 2.3.3.15), encoded by Paraburkholderia_fungorum_MAG_04__testmultiplegenomes.RAST.CDS.5712.
- O2 + 2-Oxoglutarate + Taurine => CO2 + Succinate + Sulfite + Aminoacetaldehyde in the cytosol. Taurine 2 oxoglutarate O2 oxidoreductase sulfite forming (EC 1.14.11.17), encoded by Paraburkholderia_fungorum_MAG_04__testmultiplegenomes.RAST.CDS.5398.

Subsystem: Taurine and hypotaurine metabolism